Pathway: Citrate cycle (TCA cycle) - Microvirga terrae
KEGG pathway mtez00020
Organism: Microvirga terrae (Prokaryotes > Bacteria > Alphaproteobacteria > Microvirga)
Projected from a reference pathway through KEGG orthologs, so not all of it need apply to this organism.
Class: Metabolism > Carbohydrate metabolism

The citrate cycle (TCA cycle, Krebs cycle) is an important aerobic pathway for the final steps of the oxidation of carbohydrates and fatty acids. The cycle starts with acetyl-CoA, the activated form of acetate, derived from glycolysis and pyruvate oxidation for carbohydrates and from beta oxidation of fatty acids. The two-carbon acetyl group in acetyl-CoA is transferred to the four-carbon compound of oxaloacetate to form the six-carbon compound of citrate. In a series of reactions two carbons in citrate are oxidized to CO2 and the reaction pathway supplies NADH for use in the oxidative phosphorylation and other metabolic processes. The pathway also supplies important precursor metabolites including 2-oxoglutarate. At the end of the cycle the remaining four-carbon part is transformed back to oxaloacetate. According to the genome sequence data, many organisms seem to lack genes for the full cycle, but contain genes for specific segments.

[Citrate cycle (TCA cycle, Krebs cycle) (module M00009, complete in this genome)]
1) Acetyl-CoA + Oxaloacetate <=> Citrate. Citrate + CoA <=> Acetyl-CoA + H2O + Oxaloacetate (R00351, EC 2.3.3.1). Catalysed by citrate synthase: HPT29_018900, HPT29_018905, gltA (HPT29_012850).
2) Citrate <=> Isocitrate. Citrate <=> cis-Aconitate + H2O (R01325, EC 4.2.1.3). Catalysed by aconitate hydratase: acnA (HPT29_000705), acnA (HPT29_001335). Then: Isocitrate <=> cis-Aconitate + H2O (R01900, EC 4.2.1.3). Catalysed by aconitate hydratase: acnA. Alternatively: Citrate <=> Isocitrate (R01324, EC 4.2.1.3). Catalysed by aconitate hydratase: acnA.
3) Isocitrate => 2-Oxoglutarate. Isocitrate + NADP+ <=> Oxalosuccinate + NADPH + H+ (R01899, EC 1.1.1.42). Catalysed by isocitrate dehydrogenase: HPT29_008650. Then: Oxalosuccinate <=> 2-Oxoglutarate + CO2 (R00268, EC 1.1.1.42). Catalysed by isocitrate dehydrogenase: HPT29_008650. Alternatively: Isocitrate + NADP+ <=> 2-Oxoglutarate + CO2 + NADPH + H+ (R00267, EC 1.1.1.42). Catalysed by isocitrate dehydrogenase: HPT29_008650.
4) 2-Oxoglutarate + Enzyme N6-(lipoyl)lysine => [Dihydrolipoyllysine-residue succinyltransferase] S-succinyldihydrolipoyllysine. 2-Oxoglutarate + Thiamin diphosphate <=> 3-Carboxy-1-hydroxypropyl-ThPP + CO2 (R00621, EC 1.2.4.2). Catalysed by 2-oxoglutarate dehydrogenase E1 component: HPT29_002355. Then: 3-Carboxy-1-hydroxypropyl-ThPP + Enzyme N6-(lipoyl)lysine <=> [Dihydrolipoyllysine-residue succinyltransferase] S-succinyldihydrolipoyllysine + Thiamin diphosphate (R03316, EC 1.2.4.2). Catalysed by 2-oxoglutarate dehydrogenase E1 component: HPT29_002355. Alternatively: 2-Oxoglutarate + Enzyme N6-(lipoyl)lysine <=> [Dihydrolipoyllysine-residue succinyltransferase] S-succinyldihydrolipoyllysine + CO2 (R01700, EC 1.2.4.2). Catalysed by 2-oxoglutarate dehydrogenase E1 component: HPT29_002355.
5) [Dihydrolipoyllysine-residue succinyltransferase] S-succinyldihydrolipoyllysine <=> Succinyl-CoA + Enzyme N6-(dihydrolipoyl)lysine. Succinyl-CoA + Enzyme N6-(dihydrolipoyl)lysine <=> CoA + [Dihydrolipoyllysine-residue succinyltransferase] S-succinyldihydrolipoyllysine (R02570, EC 2.3.1.61). Catalysed by 2-oxoglutarate dehydrogenase E2 component (dihydrolipoamide succinyltransferase): odhB (HPT29_002365).
6) Enzyme N6-(dihydrolipoyl)lysine <=> Enzyme N6-(lipoyl)lysine. Enzyme N6-(dihydrolipoyl)lysine + NAD+ <=> Enzyme N6-(lipoyl)lysine + NADH + H+ (R07618, EC 1.8.1.4). Catalysed by dihydrolipoyl dehydrogenase: lpdA (HPT29_002370), lpdA (HPT29_004180), lpdA (HPT29_012990).
7) Succinyl-CoA <=> Succinate. ATP + Succinate + CoA <=> ADP + Orthophosphate + Succinyl-CoA (R00405, EC 6.2.1.5). Catalysed by succinyl-CoA synthetase alpha subunit: sucD (HPT29_002350); succinyl-CoA synthetase beta subunit: sucC (HPT29_002345).
8) Succinate <=> Fumarate. Quinone + Succinate <=> Hydroquinone + Fumarate (R02164, EC 1.3.5.1). Catalysed by succinate dehydrogenase flavoprotein subunit: sdhA (HPT29_002315); succinate dehydrogenase iron-sulfur subunit: HPT29_002320; succinate dehydrogenase cytochrome b subunit: sdhC (HPT29_002305); succinate dehydrogenase membrane anchor subunit: sdhD (HPT29_002310).
9) Fumarate <=> (S)-Malate. (S)-Malate <=> Fumarate + H2O (R01082, EC 4.2.1.2). Catalysed by fumarate hydratase, class II: fumC (HPT29_007585).
10) (S)-Malate <=> Oxaloacetate. (S)-Malate + NAD+ <=> Oxaloacetate + NADH + H+ (R00342, EC 1.1.1.37). Catalysed by malate dehydrogenase: mdh (HPT29_002340).

[Pyruvate oxidation, pyruvate => acetyl-CoA (module M00307, complete in this genome)]
1) Pyruvate + Thiamin diphosphate => 2-(alpha-Hydroxyethyl)thiamine diphosphate. Pyruvate + Thiamin diphosphate <=> 2-(alpha-Hydroxyethyl)thiamine diphosphate + CO2 (R00014, EC 1.2.4.1). Catalysed by pyruvate dehydrogenase E1 component subunit alpha: pdhA (HPT29_028065), pdhA (HPT29_012965); pyruvate dehydrogenase E1 component subunit beta: HPT29_012970; pyruvate dehydrogenase E1 component: HPT29_001635.
2) 2-(alpha-Hydroxyethyl)thiamine diphosphate + Enzyme N6-(lipoyl)lysine <=> [Dihydrolipoyllysine-residue acetyltransferase] S-acetyldihydrolipoyllysine + Thiamin diphosphate (R03270, EC 1.2.4.1). Catalysed by pyruvate dehydrogenase E1 component subunit alpha: pdhA; pyruvate dehydrogenase E1 component subunit beta: HPT29_012970; pyruvate dehydrogenase E1 component: HPT29_001635.
3) [Dihydrolipoyllysine-residue acetyltransferase] S-acetyldihydrolipoyllysine <=> Acetyl-CoA + Enzyme N6-(dihydrolipoyl)lysine. Acetyl-CoA + Enzyme N6-(dihydrolipoyl)lysine <=> CoA + [Dihydrolipoyllysine-residue acetyltransferase] S-acetyldihydrolipoyllysine (R02569, EC 2.3.1.12). Catalysed by pyruvate dehydrogenase E2 component (dihydrolipoyllysine-residue acetyltransferase): HPT29_012980.
- Alternative to steps 1-3: Pyruvate => Acetyl-CoA. Pyruvate + CoA + NAD+ <=> Acetyl-CoA + CO2 + NADH + H+ (R00209, EC 1.2.1.104). Catalysed by pyruvate dehydrogenase E1 component subunit alpha: pdhA; pyruvate dehydrogenase E1 component subunit beta: HPT29_012970; pyruvate dehydrogenase E1 component: HPT29_001635; dihydrolipoyl dehydrogenase: lpdA; pyruvate dehydrogenase E2 component (dihydrolipoyllysine-residue acetyltransferase): HPT29_012980.
4) Enzyme N6-(dihydrolipoyl)lysine <=> Enzyme N6-(lipoyl)lysine. Reaction R07618 (lpdA), as in step 6 of module M00009.

[Further reactions]
- Oxaloacetate => Phosphoenolpyruvate. ATP + Oxaloacetate <=> ADP + Phosphoenolpyruvate + CO2 (R00341, EC 4.1.1.49). Catalysed by phosphoenolpyruvate carboxykinase (ATP): HPT29_024515.

[Compounds on the reference map, across all species]
Pyruvate; Acetyl-CoA; 2-Oxoglutarate; Oxaloacetate; Succinate; Thiamin diphosphate; Phosphoenolpyruvate; Succinyl-CoA; Fumarate; (S)-Malate; Citrate; Isocitrate; cis-Aconitate; 2-(alpha-Hydroxyethyl)thiamine diphosphate; Oxalosuccinate; 3-Carboxy-1-hydroxypropyl-ThPP; Enzyme N6-(lipoyl)lysine; Enzyme N6-(dihydrolipoyl)lysine; [Dihydrolipoyllysine-residue succinyltransferase] S-succinyldihydrolipoyllysine; [Dihydrolipoyllysine-residue acetyltransferase] S-acetyldihydrolipoyllysine

[Modules complete in this genome]
- Citrate cycle, first carbon oxidation, oxaloacetate => 2-oxoglutarate (M00010)
- Citrate cycle, second carbon oxidation, 2-oxoglutarate => oxaloacetate (M00011)
- Gluconeogenesis, oxaloacetate => fructose-6P (M00003)
- Citrate cycle (TCA cycle, Krebs cycle) (M00009)
- Pyruvate oxidation, pyruvate => acetyl-CoA (M00307)

[Related pathways]
- Glycolysis / Gluconeogenesis; Ascorbate and aldarate metabolism; Fatty acid biosynthesis; Fatty acid degradation; Oxidative phosphorylation; Arginine biosynthesis; Alanine, aspartate and glutamate metabolism; Valine, leucine and isoleucine degradation; Tyrosine metabolism; D-Amino acid metabolism; Glyoxylate and dicarboxylate metabolism
